Pathway: Lysine degradation - Vibrio alginolyticus
KEGG pathway vag00310
Organism: Vibrio alginolyticus (Prokaryotes > Bacteria > other Gammaproteobacteria > Vibrio)
Derived from the reference map by orthology, which does not show that the pathway is active here.
Class: Metabolism > Amino acid metabolism

Lysine degradation, bacteria, L-lysine => succinate (module M00956, partly present)
Step 1: L-Lysine => Cadaverine. L-Lysine <=> Cadaverine + CO2 (R00462, EC 4.1.1.18). Catalysed by lysine decarboxylase: N646_1979.
Step 2: Cadaverine => 5-Aminopentanal. Reaction R12214. No gene is listed for this step.
Step 3: 5-Aminopentanal => 5-Aminopentanoate. Reaction R12215. No gene is listed for this step.
Step 4: 5-Aminopentanoate <=> 5-Oxopentanoate. 5-Aminopentanoate + 2-Oxoglutarate <=> 5-Oxopentanoate + L-Glutamate (R02274, EC 2.6.1.48). Catalysed by 4-aminobutyrate aminotransferase / (S)-3-amino-2-methylpropionate transaminase / 5-aminovalerate transaminase: N646_0410.
Step 5: 5-Oxopentanoate <=> Glutarate. 5-Oxopentanoate + NAD+ + H2O <=> Glutarate + NADH + H+ (R02401, EC 1.2.1.20). Catalysed by succinate-semialdehyde dehydrogenase / glutarate-semialdehyde dehydrogenase: N646_0409, N646_1721.
Step 6: Glutarate + 2-Oxoglutarate => (S)-2-Hydroxyglutarate + Succinate. Reaction R12216. No gene is listed for this step.
Step 7: (S)-2-Hydroxyglutarate => 2-Oxoglutarate. (S)-2-Hydroxyglutarate + Quinone <=> 2-Oxoglutarate + Hydroquinone (R12217, EC 1.1.5.13). Catalysed by (S)-2-hydroxyglutarate dehydrogenase: N646_3623.

Further reactions
- Crotonoyl-CoA => (S)-3-Hydroxybutanoyl-CoA. (S)-3-Hydroxybutanoyl-CoA <=> Crotonoyl-CoA + H2O (R03026, EC 4.2.1.17). Catalysed by 3-hydroxyacyl-CoA dehydrogenase / enoyl-CoA hydratase / 3-hydroxybutyryl-CoA epimerase: N646_1310; 3-hydroxyacyl-CoA dehydrogenase / enoyl-CoA hydratase / 3-hydroxybutyryl-CoA epimerase / enoyl-CoA isomerase: N646_2210.
- (S)-3-Hydroxybutanoyl-CoA <=> Acetoacetyl-CoA. (S)-3-Hydroxybutanoyl-CoA + NAD+ <=> Acetoacetyl-CoA + NADH + H+ (R01975, EC 1.1.1.35). Catalysed by 3-hydroxyacyl-CoA dehydrogenase / enoyl-CoA hydratase / 3-hydroxybutyryl-CoA epimerase: N646_1310; 3-hydroxyacyl-CoA dehydrogenase / enoyl-CoA hydratase / 3-hydroxybutyryl-CoA epimerase / enoyl-CoA isomerase: N646_2210.
- Acetoacetyl-CoA => Acetyl-CoA. 2 Acetyl-CoA <=> CoA + Acetoacetyl-CoA (R00238, EC 2.3.1.9). Catalysed by acetyl-CoA C-acetyltransferase: N646_3909, N646_4052, N646_4511.
- L-Lysine <=> D-Lysine (R00460, EC 5.1.1.10). Catalysed by amino-acid racemase: N646_4334; amino-acid racemase: N646_4376.
- (R)-2-Hydroxyglutarate <=> 2-Oxoglutarate (R13036, EC 1.1.-.-). Catalysed by (R)-2-hydroxyglutarate dehydrogenase: N646_0307.
- [Dihydrolipoyllysine-residue succinyltransferase] S-glutaryldihydrolipoyllysine => Glutaryl-CoA. Glutaryl-CoA + Enzyme N6-(dihydrolipoyl)lysine <=> CoA + [Dihydrolipoyllysine-residue succinyltransferase] S-glutaryldihydrolipoyllysine (R02571, EC 2.3.1.61). Catalysed by 2-oxoglutarate dehydrogenase E2 component (dihydrolipoamide succinyltransferase): N646_3000.
- Enzyme N6-(dihydrolipoyl)lysine => Enzyme N6-(lipoyl)lysine. Enzyme N6-(dihydrolipoyl)lysine + NAD+ <=> Enzyme N6-(lipoyl)lysine + NADH + H+ (R07618, EC 1.8.1.4). Catalysed by dihydrolipoyl dehydrogenase: N646_1610, N646_1848.
- 4-Trimethylammoniobutanal => 4-Trimethylammoniobutanoate. 4-Trimethylammoniobutanal + NAD+ + H2O <=> 4-Trimethylammoniobutanoate + NADH + H+ (R03283, EC 1.2.1.3). Catalysed by aldehyde dehydrogenase (NAD+): N646_3146.
